A KEGG organism pathway
Organism: Proteiniclasticum sp. QWL-01 (Prokaryotes > Bacteria > Clostridia > Proteiniclasticum)
The steps and any description are KEGG's general ones. This genome's genes are matched to them by orthology.
Only part of this genome's gene assignments is listed here.

## Reaction sequence 1 (genes listed for only part of it)
(1) Malonyl-[acyl-carrier protein] => Malonyl-[acp] methyl ester. Reaction R09543.
(2) Malonyl-[acp] methyl ester => 3-Ketoglutaryl-[acp] methyl ester. Malonyl-[acp] methyl ester + Malonyl-[acyl-carrier protein] <=> 3-Ketoglutaryl-[acp] methyl ester + CO2 + Acyl-carrier protein (R10115, EC 2.3.1.179). Catalysed by 3-oxoacyl-[acyl-carrier-protein] synthase II: fabF (P6M73_09080).
(3) 3-Ketoglutaryl-[acp] methyl ester => 3-Hydroxyglutaryl-[acp] methyl ester. 3-Ketoglutaryl-[acp] methyl ester + NADPH + H+ <=> 3-Hydroxyglutaryl-[acp] methyl ester + NADP+ (R10116, EC 1.1.1.100). Catalysed by 3-oxoacyl-[acyl-carrier protein] reductase: fabG (P6M73_09075), P6M73_09555.
(4) 3-Hydroxyglutaryl-[acp] methyl ester => Enoylglutaryl-[acp] methyl ester. 3-Hydroxyglutaryl-[acp] methyl ester <=> Enoylglutaryl-[acp] methyl ester + H2O (R10117, EC 4.2.1.59). Catalysed by 3-hydroxyacyl-[acyl-carrier-protein] dehydratase: fabZ (P6M73_09090).
(5) Enoylglutaryl-[acp] methyl ester => Glutaryl-[acp] methyl ester. Reaction R10118.
(6) Glutaryl-[acp] methyl ester => 3-Ketopimeloyl-[acp] methyl ester. Glutaryl-[acp] methyl ester + Malonyl-[acyl-carrier protein] <=> 3-Ketopimeloyl-[acp] methyl ester + CO2 + Acyl-carrier protein (R10119, EC 2.3.1.179). Catalysed by 3-oxoacyl-[acyl-carrier-protein] synthase II: fabF.
(7) 3-Ketopimeloyl-[acp] methyl ester => 3-Hydroxypimeloyl-[acp] methyl ester. 3-Ketopimeloyl-[acp] methyl ester + NADPH + H+ <=> 3-Hydroxypimeloyl-[acp] methyl ester + NADP+ (R10120, EC 1.1.1.100). Catalysed by 3-oxoacyl-[acyl-carrier protein] reductase: fabG, P6M73_09555.
(8) 3-Hydroxypimeloyl-[acp] methyl ester => Enoylpimeloyl-[acp] methyl ester. 3-Hydroxypimeloyl-[acp] methyl ester <=> Enoylpimeloyl-[acp] methyl ester + H2O (R10121, EC 4.2.1.59). Catalysed by 3-hydroxyacyl-[acyl-carrier-protein] dehydratase: fabZ.
(9) Enoylpimeloyl-[acp] methyl ester => Pimeloyl-[acyl-carrier protein] methyl ester. Reaction R10122.
(10) Pimeloyl-[acyl-carrier protein] methyl ester => Pimeloyl-[acyl-carrier protein]. Reaction R09725.

## Further reactions
Dethiobiotin => Biotin. Dethiobiotin + Sulfur donor + 2 S-Adenosyl-L-methionine + 2 e- + 2 H+ <=> Biotin + 2 L-Methionine + 2 5'-Deoxyadenosine (R01078, EC 2.8.1.6). Catalysed by biotin synthase: hydE (P6M73_16515).

This pathway is Biotin metabolism - Proteiniclasticum sp. QWL-01.
KEGG pathway proq00780
Class: Metabolism > Metabolism of cofactors and vitamins

Biotin (vitamin H or vitamin B7) is the essential cofactor of biotin-dependent carboxylases, such as pyruvate carboxylase and acetyl-CoA carboxylase. Mammals cannot synthesize biotin, while in bacteria, fungi, and plants it is synthesized from pimelate thioester through different pathways. In E. coli and many organisms, pimelate thioester is derived from malonyl-ACP. The pathway starts with the methylation to malonyl-ACP methyl ester, followed by the fatty acid chain elongation cycle to form pimeloyl-ACP methyl ester, which is then demethylated to form pimeloyl-ACP. Pimeloyl-ACP is converted to biotin through the final four steps in the biotin bicyclic ring assembly, which are conserved among biotin-producing organisms. In B. subtilis, biotin is derived from pimeloyl-ACP formed by oxidative cleavage of long-chain acyl-ACPs. Some bacteria synthesize biotin from pimeloyl-CoA derived from pimelate. Biotin is covalently attached to biotin-dependent carboxylase by biotin protein ligase, also known as holocarboxylase synthase in mammals, to form an active holocarboxylase. After degradation of the biotinylated carboxylase into biocytin, it is further degraded by biotinidase to release free biotin, which is recycled in holocarboxylase synthesis. Biotin is catabolized by beta-oxidation of the valeric acid side chain or oxidation of sulfur in the heterocyclic ring.
